Organism: Solanum tuberosum
Source: MapMan bin assignment (Mercator4 v7, UniTato)

Genes assigned to this bin (2):
- Soltu.DM.07G003020
- Soltu.DM.08G018070

MapMan bin: 19 > 2 > 3 > 1 > 1 > 7
Identifier: 19.2.3.1.1.7
Parent bin: Protein homeostasis > ubiquitin-proteasome system > ubiquitin-fold protein deconjugation > UBQ deconjugation > UBP deubiquitinase activities
